Organism: Monodon monoceros. Proteins placed by automatic annotation (unreviewed entries).

Member: diphthine--ammonia ligase (EC 6.3.1.14). Genes: DPH6 (A0A8C6B3J7)
  diphthine-[translation elongation factor 2] + NH4(+) + ATP = diphthamide-[translation elongation factor 2] + AMP + diphosphate + H(+) [RHEA:19753]
Member: 2-(3-amino-3-carboxypropyl)histidine synthase (EC 2.5.1.108). Genes: DPH1 (A0A8C6C9E3)
  L-histidyl-[translation elongation factor 2] + S-adenosyl-L-methionine = 2-[(3S)-amino-3-carboxypropyl]-L-histidyl-[translation elongation factor 2] + S-methyl-5'-thioadenosine + H(+) [RHEA:36783]
Member: diphthine methyl ester synthase (EC 2.1.1.314). Genes: DPH5 (A0A8C6F487)
  2-[(3S)-amino-3-carboxypropyl]-L-histidyl-[translation elongation factor 2] + 4 S-adenosyl-L-methionine = diphthine methyl ester-[translation elongation factor 2] + 4 S-adenosyl-L-homocysteine + 3 H(+) [RHEA:42652]
Other members. Genes: DPH2 (A0A4V5P8U0)

Pathway: peptidyl-diphthamide biosynthesis (protein modification) in Monodon monoceros.
